Riboflavin metabolism - Brevibacillus gelatini
KEGG pathway bgel00740
Organism: Brevibacillus gelatini (Prokaryotes > Bacteria > Bacilli > Brevibacillus)
Projected from a reference pathway through KEGG orthologs, so not all of it need apply to this organism.
Only part of this genome's gene assignments is listed here.
Class: Metabolism > Metabolism of cofactors and vitamins

[Reactions]
2,5-Diamino-6-(5-phospho-D-ribosylamino)pyrimidin-4(3H)-one => 5-Amino-6-(5'-phosphoribosylamino)uracil. 2,5-Diamino-6-(5-phospho-D-ribosylamino)pyrimidin-4(3H)-one + H2O <=> 5-Amino-6-(5'-phosphoribosylamino)uracil + Ammonia (R03459, EC 3.5.4.26). Catalysed by diaminohydroxyphosphoribosylaminopyrimidine deaminase / 5-amino-6-(5-phosphoribosylamino)uracil reductase: ribD (AAFJ72_17655).
5-Amino-6-(5'-phosphoribosylamino)uracil => 5-Amino-6-(5'-phospho-D-ribitylamino)uracil. 5-Amino-6-(5'-phospho-D-ribitylamino)uracil + NADP+ <=> 5-Amino-6-(5'-phosphoribosylamino)uracil + NADPH + H+ (R03458, EC 1.1.1.193). Catalysed by diaminohydroxyphosphoribosylaminopyrimidine deaminase / 5-amino-6-(5-phosphoribosylamino)uracil reductase: ribD.
5-Amino-6-(1-D-ribitylamino)uracil + L-3,4-Dihydroxybutan-2-one 4-phosphate => 6,7-Dimethyl-8-(D-ribityl)lumazine. 5-Amino-6-(1-D-ribitylamino)uracil + L-3,4-Dihydroxybutan-2-one 4-phosphate <=> 6,7-Dimethyl-8-(D-ribityl)lumazine + 2 H2O + Orthophosphate (R04457, EC 2.5.1.78). Catalysed by 6,7-dimethyl-8-ribityllumazine synthase: ribE (AAFJ72_17640).
Reduced FMN => Dimethylbenzimidazole. Reduced FMN + Oxygen <=> Dimethylbenzimidazole + D-Erythrose 4-phosphate + H2O (R09083, EC 1.13.11.79). Catalysed by 5,6-dimethylbenzimidazole synthase: bluB (AAFJ72_06200).
Prenol => Dimethylallyl phosphate. Prenol + ATP <=> Dimethylallyl phosphate + ADP (R12897, EC 2.7.1.-). Catalysed by hydroxyethylthiazole kinase: thiM (AAFJ72_14495).
